One subsystem of EMBL GEMs Azotobacter chroococcum NCIMB 8003, a genome-scale metabolic model of Azotobacter chroococcum NCIMB 8003: 6 reactions and 4 genes.
The model file names no subsystems; reactions are grouped by the subsystem or pathway that their identifiers have in BiGG, VMH, KEGG or MetaCyc, so a group may be only a fragment of its pathway.

- H+ + NADH + O2 + 4-Hydroxyphenylacetate -> H2O + NAD+ + 3-4-Dihydroxyphenylacetate in the cytosol. 4 hydroxyphenylacetate 3 monooxygenase nadh (EC 1.14.14.9), encoded by WP_039805345.1.
- O2 + 3-4-Dihydroxyphenylacetate -> H+ + 2-Hydroxy-5-carboxymethylmuconate-Semialdehyde in the cytosol. 3 4 dihydroxyphenylacetate 2 3 dioxygenase (EC 1.13.11.15), no gene assigned.
- H2O + NAD+ + 2-Hydroxy-5-carboxymethylmuconate-Semialdehyde -> 2 H+ + NADH + 5-Carboxymethyl-2-hydroxymuconate in the cytosol. 4 carboxy 2 hydroxymuconate 6 semialdehyde dehydrogenase (EC 1.2.1.60), no gene assigned.
- H+ + 5-Carboxy-2-oxohept-3-enedioate -> CO2 + 2-Hydroxyhepta-2-4-dienedioate in the cytosol. 5 carboxy 2 oxohept 3 enedioate decarboxylation, encoded by WP_039801329.1.
- H2O + 2-Hydroxyhepta-2-4-dienedioate -> 4-Hydroxy-2-ketopimelate in the cytosol. 2hh24dd hydratase, encoded by WP_039805890.1.
- 4-Hydroxy-2-ketopimelate -> Pyruvate + Succinic semialdehyde in the cytosol. 4h2kpi Lyase (EC 4.1.2.52), encoded by WP_039801560.1.

Subsystem: 4 hydroxyphenylacetate catabolism